Pathway: Pinene, camphor and geraniol degradation - Bacillus spizizenii T30
KEGG pathway bit00907
Organism: Bacillus spizizenii T30 (Prokaryotes > Bacteria > Bacilli > Bacillus)
Genes are placed on KEGG's reference pathway by orthology. The organism may not use every step.
Class: Metabolism > Metabolism of terpenoids and polyketides

Reactions
* 3-Hydroxy-3-(4-methylpent-3-en-1-yl)glutaryl-CoA => 7-Methyl-3-oxo-6-octenoyl-CoA. 3-Hydroxy-3-(4-methylpent-3-en-1-yl)glutaryl-CoA <=> 7-Methyl-3-oxo-6-octenoyl-CoA + Acetate (R08090, EC 4.1.3.4). Catalysed by hydroxymethylglutaryl-CoA lyase: BIS30_19995.
* 7-Methyl-3-oxo-6-octenoyl-CoA => 5-Methylhex-4-enoyl-CoA. 7-Methyl-3-oxo-6-octenoyl-CoA + CoA <=> 5-Methylhex-4-enoyl-CoA + Acetyl-CoA (R08091, EC 2.3.1.16). Catalysed by acetyl-CoA acyltransferase: BIS30_06010.
* 5-Methyl-3-oxo-4-hexenoyl-CoA => 3-Methylcrotonyl-CoA. 5-Methyl-3-oxo-4-hexenoyl-CoA + CoA <=> 3-Methylcrotonyl-CoA + Acetyl-CoA (R08095, EC 2.3.1.16). Catalysed by acetyl-CoA acyltransferase: BIS30_06010.

Compounds on the reference map, across all species
Acetyl-CoA; 2-Methylpropanoyl-CoA; (+)-Camphor; (-)-Camphor; 3-(4-Methylpent-3-en-1-yl)pent-2-enedioyl-CoA; Geranial; Geraniol; Geranoyl-CoA; alpha-Pinene-oxide; 5-Oxo-1,2-campholide; (+)-Bornane-2,5-dione; 3-Methylcrotonyl-CoA; (+)-exo-5-Hydroxycamphor; (Z)-2-Methyl-5-isopropylhexa-2,5-dienal; 3-Hydroxy-3-(4-methylpent-3-en-1-yl)glutaryl-CoA; [(1R)-2,2,3-Trimethyl-5-oxocyclopent-3-enyl]acetyl-CoA; cis-Citral; (R)-(+)-Citronellal; beta-Citronellol; Nerol; alpha-Pinene; Pinocarvone; (S)-(-)-Citronellal; (-)-Citronellol; Myrtenol; Myrtenal; Myrtenic acid; Pinocarveol; trans-2-Methyl-5-isopropylhexa-2,5-dienal; trans-2-Methyl-5-isopropylhexa-2,5-dienoic acid; cis-2-Methyl-5-isopropylhexa-2,5-dienoic acid; trans-2-Methyl-5-isopropylhexa-2,5-dienoyl-CoA; cis-2-Methyl-5-isopropylhexa-2,5-dienoyl-CoA; 3-Hydroxy-2,6-dimethyl-5-methylene-heptanoyl-CoA; 2,6-Dimethyl-5-methylene-3-oxo-heptanoyl-CoA; 3-Isopropylbut-3-enoyl-CoA; 3-Isopropyl-3-butenoic acid; Geranic acid; Citronellate; Citronellyl-CoA; trans-Geranyl-CoA; 7-Methyl-3-oxo-6-octenoyl-CoA; (2E)-5-Methylhexa-2,4-dienoyl-CoA; 3-Hydroxy-5-methylhex-4-enoyl-CoA; 5-Methylhex-4-enoyl-CoA; 5-Methyl-3-oxo-4-hexenoyl-CoA; [(1R)-2,2,3-Trimethyl-5-oxocyclopent-3-enyl]acetate; Bornane-2,6-dione; [(2R)-3,3,4-Trimethyl-6-oxo-3,6-dihydro-1H-pyran-2-yl]acetyl-CoA; (+)-6-exo-Hydroxycamphor; (+)-6-endo-Hydroxycamphor; [(1S)-4-Hydroxy-2,2,3-trimethylcyclopent-3-enyl]acetate; (-)-Bornane-2,5-dione; (-)-5-Oxo-1,2-campholide; (-)-3-exo-Hydroxycamphor

Related pathways
* Valine, leucine and isoleucine degradation
